Pathway: Caprolactam degradation - Actinoplanes sichuanensis
KEGG pathway asic00930
Organism: Actinoplanes sichuanensis (Prokaryotes > Bacteria > Actinomycetota > Actinoplanes)
Projected from a reference pathway through KEGG orthologs, so not all of it need apply to this organism.
Class: Metabolism > Xenobiotics biodegradation and metabolism

[Reactions]
Adipate semialdehyde => Adipate. Adipate semialdehyde + NADP+ + H2O <=> Adipate + NADPH + H+ (R05099, EC 1.2.1.4). Catalysed by NADP-dependent aldehyde dehydrogenase: Q0Z83_067080.
5-Carboxy-2-pentenoyl-CoA => (3S)-3-Hydroxyadipyl-CoA. 5-Carboxy-2-pentenoyl-CoA + H2O <=> (3S)-3-Hydroxyadipyl-CoA (R06942, EC 4.2.1.17). Catalysed by enoyl-CoA hydratase: Q0Z83_098420; 3-hydroxyacyl-CoA dehydrogenase / enoyl-CoA hydratase / 3-hydroxybutyryl-CoA epimerase: Q0Z83_109460.
(3S)-3-Hydroxyadipyl-CoA => 3-Oxoadipyl-CoA. (3S)-3-Hydroxyadipyl-CoA + NAD+ <=> 3-Oxoadipyl-CoA + NADH + H+ (R06941, EC 1.1.1.35). Catalysed by 3-hydroxyacyl-CoA dehydrogenase / enoyl-CoA hydratase / 3-hydroxybutyryl-CoA epimerase: Q0Z83_109460.
